Urea degradation in Spirodela intermedia

Class: Nitrogen metabolism. Proteins placed by automatic annotation (unreviewed entries).

Sub-pathway: CO(2) and NH(3) from urea (urease route)
Step 1 of 1: urease (EC 3.5.1.5). Genes: SI8410_05007069 (A0A7I8KGK7)
  urea + 2 H2O + H(+) = hydrogencarbonate + 2 NH4(+) [RHEA:20557]
